L-asparagine degradation I

Organism: Thellungiella parvula
Source: TparvulaCyc enzyme list, placed on PMN pathways by enzyme name (computationally predicted pathway/genome database)

Reaction steps:
1. L-asparagine + H2O => L-aspartate + ammonium (EC 3.5.1.38, 3.5.1.1; ASPARAGHYD-RXN; location: periplasm (sensu Gram-negative Bacteria), cytosol)
   enzyme: asparaginase, encoded by TP3G14510, TP6G22940, TP6G34860, TP6G00630
   enzyme: L-asparaginase, encoded by TP2G24740

Genes (5): TP3G14510, TP6G22940, TP6G34860, TP6G00630, TP2G24740

Identifier: ASPARAGINE-DEG1-PWY
Pathway class: L-asparagine Degradation
Evidence in the reference record: experimental

Summary (from the reference record of this pathway):
Asparagine is the first amino acid discovered in plants. It is the major nitrogen transport and storage compound. In plants, asparagine is further metabolized in two routes, via asparaginase (see asparagine degradation I) or asparagine aminotransferase (see asparagine degradation II). Studies in pea suggested that the predominant route differs in different tissues. The asparaginase pathway predominates in seeds, whereas the aminotransferase pathway predominates in leaves. In the asparaginase pathway, as depicted here, asparagine is deaminated to release aspartate and ammonia. The liberated ammonia is reassimilated and utilized in synthesis of all nitrogen-containing-compounds of the cell and in particular the amino acids. In plants, there is no evidence that the other product aspartate is further metabolized to phosphoenolpyruvate as depicted in the MetaCyc human pathway (asparagine degradation I).
